MapMan bin: Photosynthesis > photophosphorylation > chlororespiration > NADH dehydrogenase-like (NDH) complex > assembly and maintenance > assembly factor (CRR3)
Species: Trifolium pratense
Database: MapMan bin assignment (PLAZA 5.0)
Identifier: 1.1.8.1.6.4
Parent bin: Photosynthesis > photophosphorylation > chlororespiration > NADH dehydrogenase-like (NDH) complex > assembly and maintenance

Genes assigned to this bin (1):
- TPR.G36897
